One subsystem of EMBL GEMs Gallionella capsiferriformans ES 2, a genome-scale metabolic model of Gallionella capsiferriformans ES 2: 3 reactions and 3 genes.
The model file names no subsystems; reactions are grouped by the subsystem or pathway that their identifiers have in BiGG, VMH, KEGG or MetaCyc, so a group may be only a fragment of its pathway.

- FMN + H2O => Phosphate + Riboflavin in the cytosol. ACP1 FMN (EC 3.1.3.2), encoded by WP_013292455.1.
- GTP + 3 H2O => Formate + 2 H+ + Diphosphate + 2 5 Diamino 6 hydroxy 4 5 phosphoribosylamino pyrimidine in the cytosol. GTP cyclohydrolase II, encoded by WP_013294269.1.
- H+ + H2O + 2 5 Diamino 6 hydroxy 4 5 phosphoribosylamino pyrimidine => 5-Amino-6-(5'-phosphoribosylamino)uracil + Ammonium in the cytosol. Diaminohydroxyphosphoribosylaminopyrimidine deaminase, encoded by WP_013294271.1.

Subsystem: Riboflavin metabolism